Caprolactam degradation - Nocardiopsis eucommiae
KEGG pathway nec00930
Organism: Nocardiopsis eucommiae (Prokaryotes > Bacteria > Actinomycetota > Nocardiopsis)
Genes are placed on KEGG's reference pathway by orthology. The organism may not use every step.
Class: Metabolism > Xenobiotics biodegradation and metabolism

Reactions:
- Adipate semialdehyde => Adipate. Adipate semialdehyde + NADP+ + H2O <=> Adipate + NADPH + H+ (R05099, EC 1.2.1.4). Catalysed by NADP-dependent aldehyde dehydrogenase: KGD82_00515.
- 5-Carboxy-2-pentenoyl-CoA => (3S)-3-Hydroxyadipyl-CoA. 5-Carboxy-2-pentenoyl-CoA + H2O <=> (3S)-3-Hydroxyadipyl-CoA (R06942, EC 4.2.1.17). Catalysed by enoyl-CoA hydratase: KGD82_21970.
